A KEGG organism pathway
Organism: Arcobacter aquimarinus (Prokaryotes > Bacteria > Campylobacterota > Arcobacter)
Genes are placed on KEGG's reference pathway by orthology. The organism may not use every step.

Reaction sequence 1:
(1) Acetyl-[acyl-carrier protein] + Malonyl-[acyl-carrier protein] => Acetoacetyl-[acp]. Acetyl-[acyl-carrier protein] + Malonyl-[acyl-carrier protein] <=> Acetoacetyl-[acp] + CO2 + Acyl-carrier protein (R04355, EC 2.3.1.179, 2.3.1.41). Catalysed by 3-oxoacyl-[acyl-carrier-protein] synthase I: AAQM_0208; 3-oxoacyl-[acyl-carrier-protein] synthase II: AAQM_0193, fabF (AAQM_2224).
(2) Acetoacetyl-[acp] <=> (3R)-3-Hydroxybutanoyl-[acyl-carrier protein]. (3R)-3-Hydroxybutanoyl-[acyl-carrier protein] + NADP+ <=> Acetoacetyl-[acp] + NADPH + H+ (R04533, EC 1.1.1.100). Catalysed by 3-oxoacyl-[acyl-carrier protein] reductase: AAQM_0201, fabG (AAQM_2222).
(3) (3R)-3-Hydroxybutanoyl-[acyl-carrier protein] <=> But-2-enoyl-[acyl-carrier protein]. (3R)-3-Hydroxybutanoyl-[acyl-carrier protein] <=> But-2-enoyl-[acyl-carrier protein] + H2O (R04428, EC 4.2.1.59). Catalysed by 3-hydroxyacyl-[acyl-carrier-protein] dehydratase: AAQM_0205, fabZ (AAQM_2422).
(4) But-2-enoyl-[acyl-carrier protein] <=> Butyryl-[acp]. Butyryl-[acp] + NAD+ <=> But-2-enoyl-[acyl-carrier protein] + NADH + H+ (R04429, EC 1.3.1.9). Catalysed by enoyl-[acyl-carrier protein] reductase I: fabI (AAQM_2284). Alternatively: Butyryl-[acp] + NADP+ <=> But-2-enoyl-[acyl-carrier protein] + NADPH + H+ (R04430, EC 1.3.1.10). Catalysed by enoyl-[acyl-carrier protein] reductase I: fabI.
(5) Butyryl-[acp] + Malonyl-[acyl-carrier protein] => 3-Oxohexanoyl-[acp]. Butyryl-[acp] + Malonyl-[acyl-carrier protein] <=> 3-Oxohexanoyl-[acp] + CO2 + Acyl-carrier protein (R04952, EC 2.3.1.179, 2.3.1.41). Catalysed by 3-oxoacyl-[acyl-carrier-protein] synthase I: AAQM_0208; 3-oxoacyl-[acyl-carrier-protein] synthase II: AAQM_0193, fabF.
(6) 3-Oxohexanoyl-[acp] <=> (3R)-3-Hydroxyhexanoyl-[acyl-carrier protein]. (3R)-3-Hydroxyhexanoyl-[acyl-carrier protein] + NADP+ <=> 3-Oxohexanoyl-[acp] + NADPH + H+ (R04953, EC 1.1.1.100). Catalysed by 3-oxoacyl-[acyl-carrier protein] reductase: AAQM_0201, fabG.
(7) (3R)-3-Hydroxyhexanoyl-[acyl-carrier protein] <=> trans-Hex-2-enoyl-[acp]. (3R)-3-Hydroxyhexanoyl-[acyl-carrier protein] <=> trans-Hex-2-enoyl-[acp] + H2O (R04954, EC 4.2.1.59). Catalysed by 3-hydroxyacyl-[acyl-carrier-protein] dehydratase: AAQM_0205, fabZ.
(8) trans-Hex-2-enoyl-[acp] <=> Hexanoyl-[acp]. Hexanoyl-[acp] + NAD+ <=> trans-Hex-2-enoyl-[acp] + NADH + H+ (R04955, EC 1.3.1.9). Catalysed by enoyl-[acyl-carrier protein] reductase I: fabI. Alternatively: Hexanoyl-[acp] + NADP+ <=> trans-Hex-2-enoyl-[acp] + NADPH + H+ (R04956, EC 1.3.1.10). Catalysed by enoyl-[acyl-carrier protein] reductase I: fabI.
(9) Hexanoyl-[acp] + Malonyl-[acyl-carrier protein] => 3-Oxooctanoyl-[acp]. Hexanoyl-[acp] + Malonyl-[acyl-carrier protein] <=> 3-Oxooctanoyl-[acp] + CO2 + Acyl-carrier protein (R04957, EC 2.3.1.179, 2.3.1.41). Catalysed by 3-oxoacyl-[acyl-carrier-protein] synthase I: AAQM_0208; 3-oxoacyl-[acyl-carrier-protein] synthase II: AAQM_0193, fabF.
(10) 3-Oxooctanoyl-[acp] <=> (3R)-3-Hydroxyoctanoyl-[acyl-carrier protein]. (3R)-3-Hydroxyoctanoyl-[acyl-carrier protein] + NADP+ <=> 3-Oxooctanoyl-[acp] + NADPH + H+ (R04536, EC 1.1.1.100). Catalysed by 3-oxoacyl-[acyl-carrier protein] reductase: AAQM_0201, fabG.
(11) (3R)-3-Hydroxyoctanoyl-[acyl-carrier protein] <=> trans-Oct-2-enoyl-[acp]. (3R)-3-Hydroxyoctanoyl-[acyl-carrier protein] <=> trans-Oct-2-enoyl-[acp] + H2O (R04537, EC 4.2.1.59). Catalysed by 3-hydroxyacyl-[acyl-carrier-protein] dehydratase: AAQM_0205, fabZ.
(12) trans-Oct-2-enoyl-[acp] <=> Octanoyl-[acp]. Octanoyl-[acp] + NAD+ <=> trans-Oct-2-enoyl-[acp] + NADH + H+ (R04958, EC 1.3.1.9). Catalysed by enoyl-[acyl-carrier protein] reductase I: fabI. Alternatively: Octanoyl-[acp] + NADP+ <=> trans-Oct-2-enoyl-[acp] + NADPH + H+ (R04959, EC 1.3.1.10). Catalysed by enoyl-[acyl-carrier protein] reductase I: fabI.
(13) Octanoyl-[acp] + Malonyl-[acyl-carrier protein] => 3-Oxodecanoyl-[acp]. Octanoyl-[acp] + Malonyl-[acyl-carrier protein] <=> 3-Oxodecanoyl-[acp] + CO2 + Acyl-carrier protein (R04960, EC 2.3.1.179, 2.3.1.41). Catalysed by 3-oxoacyl-[acyl-carrier-protein] synthase I: AAQM_0208; 3-oxoacyl-[acyl-carrier-protein] synthase II: AAQM_0193, fabF.
(14) 3-Oxodecanoyl-[acp] <=> (3R)-3-Hydroxydecanoyl-[acyl-carrier protein]. (3R)-3-Hydroxydecanoyl-[acyl-carrier protein] + NADP+ <=> 3-Oxodecanoyl-[acp] + NADPH (R04534, EC 1.1.1.100). Catalysed by 3-oxoacyl-[acyl-carrier protein] reductase: AAQM_0201, fabG.
(15) (3R)-3-Hydroxydecanoyl-[acyl-carrier protein] <=> trans-Dec-2-enoyl-[acp]. (3R)-3-Hydroxydecanoyl-[acyl-carrier protein] <=> trans-Dec-2-enoyl-[acp] + H2O (R04535, EC 4.2.1.59). Catalysed by 3-hydroxyacyl-[acyl-carrier-protein] dehydratase: AAQM_0205, fabZ.
(16) trans-Dec-2-enoyl-[acp] <=> Decanoyl-[acp]. Decanoyl-[acp] + NAD+ <=> trans-Dec-2-enoyl-[acp] + NADH + H+ (R04961, EC 1.3.1.9). Catalysed by enoyl-[acyl-carrier protein] reductase I: fabI. Alternatively: Decanoyl-[acp] + NADP+ <=> trans-Dec-2-enoyl-[acp] + NADPH + H+ (R04962, EC 1.3.1.10). Catalysed by enoyl-[acyl-carrier protein] reductase I: fabI.
(17) Decanoyl-[acp] + Malonyl-[acyl-carrier protein] => 3-Oxododecanoyl-[acp]. Decanoyl-[acp] + Malonyl-[acyl-carrier protein] <=> 3-Oxododecanoyl-[acp] + CO2 + Acyl-carrier protein (R04963, EC 2.3.1.179, 2.3.1.41). Catalysed by 3-oxoacyl-[acyl-carrier-protein] synthase I: AAQM_0208; 3-oxoacyl-[acyl-carrier-protein] synthase II: AAQM_0193, fabF.
(18) 3-Oxododecanoyl-[acp] <=> (3R)-3-Hydroxydodecanoyl-[acyl-carrier protein]. (3R)-3-Hydroxydodecanoyl-[acyl-carrier protein] + NADP+ <=> 3-Oxododecanoyl-[acp] + NADPH + H+ (R04964, EC 1.1.1.100). Catalysed by 3-oxoacyl-[acyl-carrier protein] reductase: AAQM_0201, fabG.
(19) (3R)-3-Hydroxydodecanoyl-[acyl-carrier protein] <=> trans-Dodec-2-enoyl-[acp]. (3R)-3-Hydroxydodecanoyl-[acyl-carrier protein] <=> trans-Dodec-2-enoyl-[acp] + H2O (R04965, EC 4.2.1.59). Catalysed by 3-hydroxyacyl-[acyl-carrier-protein] dehydratase: AAQM_0205, fabZ.
(20) trans-Dodec-2-enoyl-[acp] <=> Dodecanoyl-[acyl-carrier protein]. Dodecanoyl-[acyl-carrier protein] + NAD+ <=> trans-Dodec-2-enoyl-[acp] + NADH + H+ (R04724, EC 1.3.1.9). Catalysed by enoyl-[acyl-carrier protein] reductase I: fabI. Alternatively: Dodecanoyl-[acyl-carrier protein] + NADP+ <=> trans-Dodec-2-enoyl-[acp] + NADPH + H+ (R04725, EC 1.3.1.10). Catalysed by enoyl-[acyl-carrier protein] reductase I: fabI.
(21) Dodecanoyl-[acyl-carrier protein] + Malonyl-[acyl-carrier protein] => 3-Oxotetradecanoyl-[acp]. Dodecanoyl-[acyl-carrier protein] + Malonyl-[acyl-carrier protein] <=> 3-Oxotetradecanoyl-[acp] + CO2 + Acyl-carrier protein (R04726, EC 2.3.1.179, 2.3.1.41). Catalysed by 3-oxoacyl-[acyl-carrier-protein] synthase I: AAQM_0208; 3-oxoacyl-[acyl-carrier-protein] synthase II: AAQM_0193, fabF.
(22) 3-Oxotetradecanoyl-[acp] <=> (3R)-3-Hydroxytetradecanoyl-[acyl-carrier protein]. (3R)-3-Hydroxytetradecanoyl-[acyl-carrier protein] + NADP+ <=> 3-Oxotetradecanoyl-[acp] + NADPH + H+ (R04566, EC 1.1.1.100). Catalysed by 3-oxoacyl-[acyl-carrier protein] reductase: AAQM_0201, fabG.
(23) (3R)-3-Hydroxytetradecanoyl-[acyl-carrier protein] <=> trans-Tetradec-2-enoyl-[acp]. (3R)-3-Hydroxytetradecanoyl-[acyl-carrier protein] <=> trans-Tetradec-2-enoyl-[acp] + H2O (R04568, EC 4.2.1.59). Catalysed by 3-hydroxyacyl-[acyl-carrier-protein] dehydratase: AAQM_0205, fabZ.
(24) trans-Tetradec-2-enoyl-[acp] <=> Tetradecanoyl-[acp]. Tetradecanoyl-[acp] + NAD+ <=> trans-Tetradec-2-enoyl-[acp] + NADH + H+ (R04966, EC 1.3.1.9). Catalysed by enoyl-[acyl-carrier protein] reductase I: fabI. Alternatively: Tetradecanoyl-[acp] + NADP+ <=> trans-Tetradec-2-enoyl-[acp] + NADPH + H+ (R04967, EC 1.3.1.10). Catalysed by enoyl-[acyl-carrier protein] reductase I: fabI.
(25) Tetradecanoyl-[acp] + Malonyl-[acyl-carrier protein] => 3-Oxohexadecanoyl-[acp]. Tetradecanoyl-[acp] + Malonyl-[acyl-carrier protein] <=> 3-Oxohexadecanoyl-[acp] + CO2 + Acyl-carrier protein (R04968, EC 2.3.1.179, 2.3.1.41). Catalysed by 3-oxoacyl-[acyl-carrier-protein] synthase I: AAQM_0208; 3-oxoacyl-[acyl-carrier-protein] synthase II: AAQM_0193, fabF.
(26) 3-Oxohexadecanoyl-[acp] <=> (3R)-3-Hydroxypalmitoyl-[acyl-carrier protein]. (3R)-3-Hydroxypalmitoyl-[acyl-carrier protein] + NADP+ <=> 3-Oxohexadecanoyl-[acp] + NADPH + H+ (R04543, EC 1.1.1.100). Catalysed by 3-oxoacyl-[acyl-carrier protein] reductase: AAQM_0201, fabG.
(27) (3R)-3-Hydroxypalmitoyl-[acyl-carrier protein] <=> trans-Hexadec-2-enoyl-[acp]. (3R)-3-Hydroxypalmitoyl-[acyl-carrier protein] <=> trans-Hexadec-2-enoyl-[acp] + H2O (R04544, EC 4.2.1.59). Catalysed by 3-hydroxyacyl-[acyl-carrier-protein] dehydratase: AAQM_0205, fabZ.
(28) trans-Hexadec-2-enoyl-[acp] <=> Hexadecanoyl-[acp]. Hexadecanoyl-[acp] + NAD+ <=> trans-Hexadec-2-enoyl-[acp] + NADH + H+ (R04969, EC 1.3.1.9). Catalysed by enoyl-[acyl-carrier protein] reductase I: fabI. Alternatively: Hexadecanoyl-[acp] + NADP+ <=> trans-Hexadec-2-enoyl-[acp] + NADPH + H+ (R04970, EC 1.3.1.10). Catalysed by enoyl-[acyl-carrier protein] reductase I: fabI.

Reaction sequence 2 (genes listed for only part of it):
(1) Acetyl-CoA <=> Malonyl-CoA. ATP + Acetyl-CoA + HCO3- <=> ADP + Orthophosphate + Malonyl-CoA (R00742, EC 6.4.1.2). Catalysed by acetyl-CoA carboxylase, biotin carboxylase subunit: accC (AAQM_0039); acetyl-CoA carboxylase carboxyl transferase subunit alpha: accA (AAQM_2225); acetyl-CoA carboxylase carboxyl transferase subunit beta: accD (AAQM_0511); acetyl-CoA carboxylase biotin carboxyl carrier protein: accB (AAQM_0038).
(2) Malonyl-CoA => Malonyl-[acyl-carrier protein]. Malonyl-CoA + Acyl-carrier protein <=> CoA + Malonyl-[acyl-carrier protein] (R01626, EC 2.3.1.39). Catalysed by [acyl-carrier-protein] S-malonyltransferase: fabD (AAQM_0695).
(3) From the substrate of step 1: Acetyl-CoA => Acetyl-[acyl-carrier protein]. Reaction R01624. No gene is listed for this step.
(4) Acetyl-[acyl-carrier protein] + Malonyl-[acyl-carrier protein] => Acetoacetyl-[acp]. Reaction R04355 (AAQM_0208, AAQM_0193, fabF), as in step 1 of reaction sequence 1.
Alternative to steps 3-4: Acetyl-CoA + Malonyl-[acyl-carrier protein] => Acetoacetyl-[acp]. Acetyl-CoA + Malonyl-[acyl-carrier protein] <=> Acetoacetyl-[acp] + CoA + CO2 (R10707, EC 2.3.1.180). Catalysed by 3-oxoacyl-[acyl-carrier-protein] synthase III: AAQM_0189, fabH (AAQM_0334).

Further reactions:
Hexadecanoic acid => Palmitoyl-CoA. ATP + Hexadecanoic acid + CoA <=> AMP + Palmitoyl-CoA + Diphosphate (R01280, EC 6.2.1.3). Catalysed by long-chain-fatty-acid---CoA ligase: fadD (AAQM_1650).
Acyl-[acyl-carrier protein] + Malonyl-[acyl-carrier protein] => 3-Oxoacyl-[acyl-carrier protein]. Acyl-[acyl-carrier protein] + Malonyl-[acyl-carrier protein] <=> 3-Oxoacyl-[acyl-carrier protein] + CO2 + Acyl-carrier protein (R02768, EC 2.3.1.179, 2.3.1.41). Catalysed by 3-oxoacyl-[acyl-carrier-protein] synthase I: AAQM_0208; 3-oxoacyl-[acyl-carrier-protein] synthase II: AAQM_0193, fabF.
3-Oxoacyl-[acyl-carrier protein] <=> (3R)-3-Hydroxyacyl-[acyl-carrier protein]. (3R)-3-Hydroxyacyl-[acyl-carrier protein] + NADP+ <=> 3-Oxoacyl-[acyl-carrier protein] + NADPH + H+ (R02767, EC 1.1.1.100). Catalysed by 3-oxoacyl-[acyl-carrier protein] reductase: AAQM_0201, fabG.
(3R)-3-Hydroxyacyl-[acyl-carrier protein] <=> trans-2,3-Dehydroacyl-[acyl-carrier protein]. (3R)-3-Hydroxyacyl-[acyl-carrier protein] <=> trans-2,3-Dehydroacyl-[acyl-carrier protein] + H2O (R10208, EC 4.2.1.59). Catalysed by 3-hydroxyacyl-[acyl-carrier-protein] dehydratase: AAQM_0205, fabZ.
trans-2,3-Dehydroacyl-[acyl-carrier protein] <=> Acyl-[acyl-carrier protein]. Acyl-[acyl-carrier protein] + NAD+ <=> trans-2,3-Dehydroacyl-[acyl-carrier protein] + NADH + H+ (R01403, EC 1.3.1.9). Catalysed by enoyl-[acyl-carrier protein] reductase I: fabI.
trans-2,3-Dehydroacyl-[acyl-carrier protein] <=> Acyl-[acyl-carrier protein]. Acyl-[acyl-carrier protein] + NADP+ <=> trans-2,3-Dehydroacyl-[acyl-carrier protein] + NADPH + H+ (R01404, EC 1.3.1.10). Catalysed by enoyl-[acyl-carrier protein] reductase I: fabI.
Hexadecanoyl-[acp] + Malonyl-[acyl-carrier protein] => 3-Oxostearoyl-[acp]. Hexadecanoyl-[acp] + Malonyl-[acyl-carrier protein] <=> 3-Oxostearoyl-[acp] + Acyl-carrier protein + CO2 (R07762, EC 2.3.1.179, 2.3.1.41). Catalysed by 3-oxoacyl-[acyl-carrier-protein] synthase I: AAQM_0208; 3-oxoacyl-[acyl-carrier-protein] synthase II: AAQM_0193, fabF.
3-Oxostearoyl-[acp] <=> (3R)-3-Hydroxyoctadecanoyl-[acyl-carrier protein]. 3-Oxostearoyl-[acp] + NADPH + H+ <=> (3R)-3-Hydroxyoctadecanoyl-[acyl-carrier protein] + NADP+ (R07763, EC 1.1.1.100). Catalysed by 3-oxoacyl-[acyl-carrier protein] reductase: AAQM_0201, fabG.
(3R)-3-Hydroxyoctadecanoyl-[acyl-carrier protein] <=> (2E)-Octadecenoyl-[acp]. (3R)-3-Hydroxyoctadecanoyl-[acyl-carrier protein] <=> (2E)-Octadecenoyl-[acp] + H2O (R07764, EC 2.3.1.-, 4.2.1.-). Catalysed by 3-hydroxyacyl-[acyl-carrier-protein] dehydratase: AAQM_0205, fabZ.
(2E)-Octadecenoyl-[acp] <=> Octadecanoyl-[acyl-carrier protein]. (2E)-Octadecenoyl-[acp] + NADH + H+ <=> Octadecanoyl-[acyl-carrier protein] + NAD+ (R07765, EC 1.3.1.9). Catalysed by enoyl-[acyl-carrier protein] reductase I: fabI.
Long-chain fatty acid => Long-chain acyl-CoA. ATP + Long-chain fatty acid + CoA <=> AMP + Diphosphate + Long-chain acyl-CoA (R00390, EC 6.2.1.3). Catalysed by long-chain-fatty-acid---CoA ligase: fadD.

Name of this pathway: Fatty acid biosynthesis - Arcobacter aquimarinus
KEGG pathway aaqi00061
Class: Metabolism > Lipid metabolism

Modules complete in this genome:
beta-Oxidation, acyl-CoA synthesis (M00086)
Fatty acid biosynthesis, initiation (M00082)
Fatty acid biosynthesis, elongation (M00083)
